Organism: Iningainema tapete BLCC-T55. Proteins placed by automatic annotation (unreviewed entries).

Sub-pathway: FMN from riboflavin (ATP route)
Step 1 of 1: riboflavin kinase (EC 2.7.1.26); FAD synthase (EC 2.7.7.2). Genes: ICL16_21110 (A0A8J7BYR2)
  riboflavin + ATP = FMN + ADP + H(+) [RHEA:14357]
  FMN + ATP + H(+) = FAD + diphosphate [RHEA:17237]

Pathway: FMN biosynthesis (cofactor biosynthesis) in Iningainema tapete BLCC-T55.
